Metabolic network rhea_LACLA of Lactococcus lactis subsp. lactis (strain IL1403) (Streptococcus lactis): one group of reactions.

- ornithine carbamoyltransferase: carbamoyl phosphate + L-ornithine <=> H(+) + L-citrulline + phosphate [generic compartment 1]. Genes: L0109 or L0108
- putrescine carbamoyltransferase: putrescine + carbamoyl phosphate <=> N-carbamoylputrescine + H(+) + phosphate [generic compartment 1]. Genes: L0113
- 5-methyltetrahydropteroyltriglutamate--homocysteine S-methyltransferase: tetrahydropteroyltri-L-glutamate + L-methionine <=> L-homocysteine + 5-methyltetrahydropteroyltri-L-glutamate [generic compartment 1]. Genes: L0100
- methylenetetrahydrofolate--tRNA-(uracil(54)-C(5))-methyltransferase [NAD(P)H-oxidizing]: 5-methyluridine(54) in tRNA + (6S)-5,6,7,8-tetrahydrofolate + NAD(+) <=> uridine(54) in tRNA + NADH + (6R)-5,10-methylene-5,6,7,8-tetrahydrofolate [generic compartment 1]. Genes: L56416
- 16S rRNA (adenine(1518)-N(6)/adenine(1519)-N(6))-dimethyltransferase: adenosine(1518)/adenosine(1519) in 16S rRNA + 4 S-adenosyl-L-methionine <=> N(6)-dimethyladenosine(1518)/N(6)-dimethyladenosine(1519) in 16S rRNA + 4 S-adenosyl-L-homocysteine [generic compartment 1]. Genes: L0363
- methionyl-tRNA formyltransferase: N-formyl-L-methionyl-tRNA(fMet) + (6S)-5,6,7,8-tetrahydrofolate <=> L-methionyl-tRNA(fMet) + (6R)-10-formyltetrahydrofolate [generic compartment 1]. Genes: L0362
- tRNA (guanine(37)-N(1))-methyltransferase: guanosine(37) in tRNA + S-adenosyl-L-methionine <=> N(1)-methylguanosine(37) in tRNA + S-adenosyl-L-homocysteine [generic compartment 1]. Genes: L6128
- demethylmenaquinone methyltransferase: a menaquinol + S-adenosyl-L-homocysteine <=> a 2-demethylmenaquinol + S-adenosyl-L-methionine [generic compartment 1]. Genes: LL1669.1
- tRNA (guanine(46)-N(7))-methyltransferase: N(7)-methylguanosine(46) in tRNA + S-adenosyl-L-homocysteine <=> guanosine(46) in tRNA + S-adenosyl-L-methionine [generic compartment 1]. Genes: L156302
- 23S rRNA (pseudouridine(1915)-N(3))-methyltransferase: pseudouridine(1915) in 23S rRNA + S-adenosyl-L-methionine <=> N(3)-methylpseudouridine(1915) in 23S rRNA + S-adenosyl-L-homocysteine [generic compartment 1]. Genes: L185851
- peptide chain release factor N(5)-glutamine methyltransferase: L-glutaminyl-[peptide chain release factor] + S-adenosyl-L-methionine <=> N(5)-methyl-L-glutaminyl-[peptide chain release factor] + S-adenosyl-L-homocysteine [generic compartment 1]. Genes: L188472
- 23S rRNA (adenine(2503)-C(2))-methyltransferase: 2 oxidized [2Fe-2S]-[ferredoxin] + 2-methyladenosine(2503) in 23S rRNA + S-adenosyl-L-homocysteine + 5'-deoxyadenosine + L-methionine <=> 2 reduced [2Fe-2S]-[ferredoxin] + adenosine(2503) in 23S rRNA + 2 S-adenosyl-L-methionine [generic compartment 1]. Genes: L184159
- 16S rRNA (cytosine(1402)-N(4))-methyltransferase: cytidine(1402) in 16S rRNA + S-adenosyl-L-methionine <=> N(4)-methylcytidine(1402) in 16S rRNA + S-adenosyl-L-homocysteine [generic compartment 1]. Genes: L87561
- 23S rRNA (adenine(2503)-C(2))-methyltransferase: 2 oxidized [2Fe-2S]-[ferredoxin] + 2-methyladenosine(37) in tRNA + S-adenosyl-L-homocysteine + 5'-deoxyadenosine + L-methionine <=> 2 reduced [2Fe-2S]-[ferredoxin] + adenosine(37) in tRNA + 2 S-adenosyl-L-methionine [generic compartment 1]. Genes: L184159
- acetyl-CoA carboxytransferase: N(6)-biotinyl-L-lysyl-[protein] + malonyl-CoA <=> N(6)-carboxybiotinyl-L-lysyl-[protein] + acetyl-CoA [generic compartment 1]. Genes: L018
- methylenetetrahydrofolate--tRNA-(uracil(54)-C(5))-methyltransferase [NAD(P)H-oxidizing]: 5-methyluridine(54) in tRNA + (6S)-5,6,7,8-tetrahydrofolate + NADP(+) <=> uridine(54) in tRNA + (6R)-5,10-methylene-5,6,7,8-tetrahydrofolate + NADPH [generic compartment 1]. Genes: L56416
- glycine hydroxymethyltransferase: (6S)-5,6,7,8-tetrahydrofolate + L-serine <=> (6R)-5,10-methylene-5,6,7,8-tetrahydrofolate + glycine + H2O [generic compartment 1]. Genes: L0082
- thymidylate synthase: (6R)-5,10-methylene-5,6,7,8-tetrahydrofolate + dUMP <=> dTMP + 7,8-dihydrofolate [generic compartment 1]. Genes: L182559
- phosphoribosylaminoimidazolecarboxamide formyltransferase: 5-amino-1-(5-phospho-beta-D-ribosyl)imidazole-4-carboxamide + (6R)-10-formyltetrahydrofolate <=> (6S)-5,6,7,8-tetrahydrofolate + 5-formamido-1-(5-phospho-D-ribosyl)imidazole-4-carboxamide [generic compartment 1]. Genes: L158710
- aspartate carbamoyltransferase: L-aspartate + carbamoyl phosphate <=> N-carbamoyl-L-aspartate + H(+) + phosphate [generic compartment 1]. Genes: L45002

Group: Transferases: transferring one-carbon groups (EC 2.1)
